MapMan bin: RNA processing > pre-mRNA splicing > U2-type-intron-specific major spliceosome > U4/U6 small nuclear ribonucleoprotein particle (snRNP) > protein factor (PRPF31)
Species: Malus domestica
Database: MapMan bin assignment (PLAZA 5.0)
Identifier: 16.2.1.3.3
Parent bin: RNA processing > pre-mRNA splicing > U2-type-intron-specific major spliceosome > U4/U6 small nuclear ribonucleoprotein particle (snRNP)

Genes assigned to this bin (1):
- MD02G1186000
